Organism: Solanum tuberosum
Source: MapMan bin assignment (PLAZA 5.0)

Genes assigned to this bin (1):
- PGSC0003DMG402008334

MapMan bin: Cellular respiration > tricarboxylic acid cycle > succinate dehydrogenase complex > components > membrane-anchor component SDH3
Identifier: 2.3.6.1.3
Parent bin: Cellular respiration > tricarboxylic acid cycle > succinate dehydrogenase complex > components
